Oxidative phosphorylation in Sporothrix schenckii ATCC 58251

Class: Energy metabolism. Proteins placed by automatic annotation (unreviewed entries).

Other members. Genes: HMPREF1624_07921 (U7PM79), HMPREF1624_06689 (U7PP35), HMPREF1624_05081 (U7PRS0), HMPREF1624_00041 (U7Q3H2)
